Exchange/demand reaction in Citrobacter amalonaticus FDAARGOS 166
Subsystem of AGORA2 Citrobacter amalonaticus FDAARGOS 166, a genome-scale metabolic model of Citrobacter amalonaticus FDAARGOS 166, version 2.01. It holds 186 reactions and 102 genes.

1. Demand for ATP, Cytosolic (DM_atp_c_)
   ATP + H2O => ADP + H+ + phosphate  (cytosol)
   MetaNetX MNXR892

2. DNA replication (dreplication)
   => DNA replication  (cytosol)
   Genes: Citrobacter_amalonaticus_FDAARGOS_166__.RAST.CDS.1506 and unknown genes and Citrobacter_amalonaticus_FDAARGOS_166__.RAST.CDS.2509 and Citrobacter_amalonaticus_FDAARGOS_166__.RAST.CDS.2502 and unknown gene and Citrobacter_amalonaticus_FDAARGOS_166__.RAST.CDS.4262 and Citrobacter_amalonaticus_FDAARGOS_166__.RAST.CDS.1741 and Citrobacter_amalonaticus_FDAARGOS_166__.RAST.CDS.400 and unknown gene and Citrobacter_amalonaticus_FDAARGOS_166__.RAST.CDS.1638 and (Citrobacter_amalonaticus_FDAARGOS_166__.RAST.CDS.321 or Citrobacter_amalonaticus_FDAARGOS_166__.RAST.CDS.2466) and Citrobacter_amalonaticus_FDAARGOS_166__.RAST.CDS.1369 and Citrobacter_amalonaticus_FDAARGOS_166__.RAST.CDS.3015 and Citrobacter_amalonaticus_FDAARGOS_166__.RAST.CDS.3647 and unknown gene and Citrobacter_amalonaticus_FDAARGOS_166__.RAST.CDS.1738 and Citrobacter_amalonaticus_FDAARGOS_166__.RAST.CDS.3184 and unknown gene and Citrobacter_amalonaticus_FDAARGOS_166__.RAST.CDS.2811 and Citrobacter_amalonaticus_FDAARGOS_166__.RAST.CDS.1739 and Citrobacter_amalonaticus_FDAARGOS_166__.RAST.CDS.151

3. Protein biosynthesis (pbiosynthesis)
   => Protein biosynthesis  (cytosol)
   Genes: (Citrobacter_amalonaticus_FDAARGOS_166__.RAST.CDS.31 or Citrobacter_amalonaticus_FDAARGOS_166__.RAST.CDS.4777) and Citrobacter_amalonaticus_FDAARGOS_166__.RAST.CDS.2120 and Citrobacter_amalonaticus_FDAARGOS_166__.RAST.CDS.2467 and Citrobacter_amalonaticus_FDAARGOS_166__.RAST.CDS.914 and Citrobacter_amalonaticus_FDAARGOS_166__.RAST.CDS.2287 and Citrobacter_amalonaticus_FDAARGOS_166__.RAST.CDS.2169 and Citrobacter_amalonaticus_FDAARGOS_166__.RAST.CDS.2180 and Citrobacter_amalonaticus_FDAARGOS_166__.RAST.CDS.1461 and Citrobacter_amalonaticus_FDAARGOS_166__.RAST.CDS.3473 and Citrobacter_amalonaticus_FDAARGOS_166__.RAST.CDS.3833 and Citrobacter_amalonaticus_FDAARGOS_166__.RAST.CDS.1210 and Citrobacter_amalonaticus_FDAARGOS_166__.RAST.CDS.1505 and Citrobacter_amalonaticus_FDAARGOS_166__.RAST.CDS.1913 and Citrobacter_amalonaticus_FDAARGOS_166__.RAST.CDS.1088 and Citrobacter_amalonaticus_FDAARGOS_166__.RAST.CDS.2166 and Citrobacter_amalonaticus_FDAARGOS_166__.RAST.CDS.582 and Citrobacter_amalonaticus_FDAARGOS_166__.RAST.CDS.2150 and Citrobacter_amalonaticus_FDAARGOS_166__.RAST.CDS.1213 and Citrobacter_amalonaticus_FDAARGOS_166__.RAST.CDS.1211 and Citrobacter_amalonaticus_FDAARGOS_166__.RAST.CDS.2815 and Citrobacter_amalonaticus_FDAARGOS_166__.RAST.CDS.2163 and Citrobacter_amalonaticus_FDAARGOS_166__.RAST.CDS.3051 and Citrobacter_amalonaticus_FDAARGOS_166__.RAST.CDS.2247 and Citrobacter_amalonaticus_FDAARGOS_166__.RAST.CDS.2162 and Citrobacter_amalonaticus_FDAARGOS_166__.RAST.CDS.2171 and Citrobacter_amalonaticus_FDAARGOS_166__.RAST.CDS.2248 and Citrobacter_amalonaticus_FDAARGOS_166__.RAST.CDS.2176 and Citrobacter_amalonaticus_FDAARGOS_166__.RAST.CDS.2158 and Citrobacter_amalonaticus_FDAARGOS_166__.RAST.CDS.2181 and unknown gene and Citrobacter_amalonaticus_FDAARGOS_166__.RAST.CDS.656 and Citrobacter_amalonaticus_FDAARGOS_166__.RAST.CDS.3186 and Citrobacter_amalonaticus_FDAARGOS_166__.RAST.CDS.3832 and Citrobacter_amalonaticus_FDAARGOS_166__.RAST.CDS.385 and Citrobacter_amalonaticus_FDAARGOS_166__.RAST.CDS.2161 and Citrobacter_amalonaticus_FDAARGOS_166__.RAST.CDS.2168 and Citrobacter_amalonaticus_FDAARGOS_166__.RAST.CDS.2183 and Citrobacter_amalonaticus_FDAARGOS_166__.RAST.CDS.1846 and Citrobacter_amalonaticus_FDAARGOS_166__.RAST.CDS.3834 and unknown gene and Citrobacter_amalonaticus_FDAARGOS_166__.RAST.CDS.579 and Citrobacter_amalonaticus_FDAARGOS_166__.RAST.CDS.2795 and Citrobacter_amalonaticus_FDAARGOS_166__.RAST.CDS.2156 and Citrobacter_amalonaticus_FDAARGOS_166__.RAST.CDS.1847 and Citrobacter_amalonaticus_FDAARGOS_166__.RAST.CDS.2170 and Citrobacter_amalonaticus_FDAARGOS_166__.RAST.CDS.3439 and Citrobacter_amalonaticus_FDAARGOS_166__.RAST.CDS.2165 and Citrobacter_amalonaticus_FDAARGOS_166__.RAST.CDS.2190 and Citrobacter_amalonaticus_FDAARGOS_166__.RAST.CDS.1462 and Citrobacter_amalonaticus_FDAARGOS_166__.RAST.CDS.3929 and Citrobacter_amalonaticus_FDAARGOS_166__.RAST.CDS.2305 and Citrobacter_amalonaticus_FDAARGOS_166__.RAST.CDS.1914 and Citrobacter_amalonaticus_FDAARGOS_166__.RAST.CDS.2167 and Citrobacter_amalonaticus_FDAARGOS_166__.RAST.CDS.2172 and unknown gene and Citrobacter_amalonaticus_FDAARGOS_166__.RAST.CDS.2173 and Citrobacter_amalonaticus_FDAARGOS_166__.RAST.CDS.2164 and Citrobacter_amalonaticus_FDAARGOS_166__.RAST.CDS.2636 and Citrobacter_amalonaticus_FDAARGOS_166__.RAST.CDS.2157 and Citrobacter_amalonaticus_FDAARGOS_166__.RAST.CDS.2159 and Citrobacter_amalonaticus_FDAARGOS_166__.RAST.CDS.3835 and Citrobacter_amalonaticus_FDAARGOS_166__.RAST.CDS.1737 and Citrobacter_amalonaticus_FDAARGOS_166__.RAST.CDS.2286 and Citrobacter_amalonaticus_FDAARGOS_166__.RAST.CDS.2149 and unknown gene and Citrobacter_amalonaticus_FDAARGOS_166__.RAST.CDS.2175 and Citrobacter_amalonaticus_FDAARGOS_166__.RAST.CDS.488 and Citrobacter_amalonaticus_FDAARGOS_166__.RAST.CDS.3637 and Citrobacter_amalonaticus_FDAARGOS_166__.RAST.CDS.2160 and Citrobacter_amalonaticus_FDAARGOS_166__.RAST.CDS.4460 and (Citrobacter_amalonaticus_FDAARGOS_166__.RAST.CDS.2178 or Citrobacter_amalonaticus_FDAARGOS_166__.RAST.CDS.3002) and Citrobacter_amalonaticus_FDAARGOS_166__.RAST.CDS.3830 and Citrobacter_amalonaticus_FDAARGOS_166__.RAST.CDS.2634 and Citrobacter_amalonaticus_FDAARGOS_166__.RAST.CDS.2179 and Citrobacter_amalonaticus_FDAARGOS_166__.RAST.CDS.1460 and Citrobacter_amalonaticus_FDAARGOS_166__.RAST.CDS.4532 and Citrobacter_amalonaticus_FDAARGOS_166__.RAST.CDS.2174

4. RNA transcription (rtranscription)
   => RNA transcription  (cytosol)
   Genes: Citrobacter_amalonaticus_FDAARGOS_166__.RAST.CDS.544 and unknown genes and Citrobacter_amalonaticus_FDAARGOS_166__.RAST.CDS.1458 and Citrobacter_amalonaticus_FDAARGOS_166__.RAST.CDS.242 and Citrobacter_amalonaticus_FDAARGOS_166__.RAST.CDS.580 and Citrobacter_amalonaticus_FDAARGOS_166__.RAST.CDS.2465 and unknown gene and Citrobacter_amalonaticus_FDAARGOS_166__.RAST.CDS.2301 and Citrobacter_amalonaticus_FDAARGOS_166__.RAST.CDS.1459 and Citrobacter_amalonaticus_FDAARGOS_166__.RAST.CDS.2483 and Citrobacter_amalonaticus_FDAARGOS_166__.RAST.CDS.2182 and Citrobacter_amalonaticus_FDAARGOS_166__.RAST.CDS.1736

Boundary reactions, cytosol, leaves the system: 4-Hydroxy-benzyl alcohol; 5-deoxyribose; 5-Methylthio-D-ribose; Hydroquinone.

Boundary reactions, cytosol, both ways: 4,5-dihydroxy-2,3-pentanedione; Produced biomass.

Boundary reactions, extracellular space, both ways: (S)-propane-1,2-diol; meso-2,6-Diaminoheptanedioate; 2-Dehydro-3-deoxy-D-gluconate; 4-Aminobutanoate; L-cysteate(1-); Acetate; Acetoacetate; Acetaldehyde; N-acetyl-D-glucosamine; Adenine; Adenosine; Adenosylcobalamin; 2-Oxoglutarate; D-alanine; L-alanine; L-alanyl-L-aspartate; L-alanyl-L-glutamine; L-alanyl-L-glutamate; L-alanylglycine; L-alanyl-L-histidine; L-alanyl-L-leucine; L-alanyl-L-threonine; L-arabinose; Arbutin; L-arginine; arsenite; arsenate; L-aspartate; Butyrate; butanesulfonate; benzoate; Benzamide; calcium(2+); Cob(I)alamin; Cob(II)alamin; Cadmium; cellobiose; L-cysteinylglycine; Choline; Citrate; Chloride; Carbon dioxide; Co2+; L-Carnitine; crotonobetaine; Cu2+; Cyanate; Cytidine; 2-deoxyadenosine; Deoxycytidine; Deoxyguanosine; Deoxyinosine; 2-deoxy-D-ribose; Deoxyuridine; Ethanolamine; ethanesulfonate; Ethanol; Fe2+; Fe3+; Ferrichrome; Formate; D-Fructose; L-Fucose 1-phosphate; L-fucose; Fumarate; D-Glucose 6-phosphate; D-Galactose; D-Galactarate; D-Galactonate; galactitol; D-Galacturonate; D-Glucosamine; gamma-butyrobetaine; glycolaldehyde; D-glucose; D-gluconate; D-glucarate(2-); D-glucuronate; L-glutamine; L-glutamate; Glycine; Glycyl-L-asparagine; Glycyl-L-aspartate; glycine betaine; Glycerol; Glycerol 3-phosphate; Gly-Cys; Glycyl-L-glutamine; Glycyl-L-glutamate; Glycylleucine; Glycyl-L-methionine; Glycylphenylalanine; Glycylproline; Glycyl-L-tyrosine; Guanosine; proton; Water; Hexadecanoate (n-C16:0); hexanesulfonate; Hg2+; L-histidine; Hypoxanthine; L-Idonate; L-isoleucine; Indole; Inosine; Isethionic acid; potassium; D-lactate; L-lactate; L-leucine; L-lysine; L-malate; Maltose; Maltohexaose; maltotriose; D-Mannose; D-Mannose 6-phosphate; D-Methionine; L-methionine; L-methionyl-L-alanine; L-methionine-R-sulfoxide; L-Methionine Sulfoxide; magnesium; Mn2+; D-Mannitol; 3-(n-Morpholino)Propanesulfonic Acid; Menaquinone 8; methanesulfonate; Sodium; Ammonium; NMN; Nitrite; Nitrate; O2; octadecanoate (n-C18:0); Ornithine; Lead; L-phenylalanine; Protoheme; hydrogenphosphate; (R)-Pantothenate; Diphosphate; Phenylpropanoate; L-proline; Putrescine; Pyruvate; Ubiquinone-8; D-ribose; L-Rhamnose.

Boundary reactions, extracellular space, both ways: Salicin; D-glucitol; D-serine; L-serine; Siroheme; sulfate; Spermidine; Succinate; Sucrose; sulfoacetate; Taurine; Thiamin; L-threonine; Thymidine; Trehalose; L-tryptophan; thiosulfate(2-); tetradecanoate (n-C14:0); L-tyrosine; uracil; Uridine; L-valine; Xanthine; xanthosine; aldehydo-D-xylose; Zinc.